Organism: Helianthus annuus
Source: MapMan bin assignment (PLAZA 5.0) (part 1 of 2)

Primary active (320):
HanXRQChr13g0412251, HanXRQChr04g0099601, HanXRQChr15g0464481, HanXRQChr17g0536141, HanXRQChr12g0373101, HanXRQChr13g0393281, HanXRQChr14g0432511, HanXRQChr17g0547821, HanXRQChr10g0311201, HanXRQChr09g0266721, HanXRQChr09g0265231, HanXRQChr08g0235741, HanXRQChr08g0214591, HanXRQChr10g0297781, HanXRQChr13g0398721, HanXRQChr11g0326211, HanXRQChr11g0321251, HanXRQChr14g0454451, HanXRQChr11g0339671, HanXRQChr11g0339701, HanXRQChr09g0264471, HanXRQChr13g0404361, HanXRQChr02g0055631, HanXRQChr14g0454591, HanXRQChr04g0095361,
HanXRQChr07g0195411, HanXRQChr09g0272491, HanXRQChr10g0284531, HanXRQChr04g0095561, HanXRQChr17g0547421, HanXRQChr16g0528421, HanXRQChr13g0402091, HanXRQChr10g0285741, HanXRQChr14g0432971, HanXRQChr13g0413121, HanXRQChr13g0413171, HanXRQChr02g0042001, HanXRQChr04g0095321, HanXRQChr07g0200971, HanXRQChr04g0098051, HanXRQChr13g0401991, HanXRQChr03g0077671, HanXRQChr02g0043111, HanXRQChr15g0474171, HanXRQChr12g0379691, HanXRQChr07g0200511, HanXRQChr11g0346171, HanXRQChr02g0035351, HanXRQChr10g0314521, HanXRQChr05g0149561,
HanXRQChr06g0179401, HanXRQChr15g0464441, HanXRQChr13g0399341, HanXRQChr10g0279691, HanXRQChr06g0173501, HanXRQChr09g0255171, HanXRQChr11g0321971, HanXRQChr12g0358351, HanXRQChr09g0275761, HanXRQChr11g0333191, HanXRQChr08g0212891, HanXRQChr15g0479811, HanXRQChr07g0198431, HanXRQChr04g0116991, HanXRQChr09g0277141, HanXRQChr10g0309191, HanXRQChr10g0282141, HanXRQChr11g0334421, HanXRQChr06g0168611, HanXRQChr06g0167121, HanXRQChr04g0114551, HanXRQChr09g0275081, HanXRQChr13g0413161, HanXRQChr02g0032591, HanXRQChr09g0275731,
HanXRQChr10g0302191, HanXRQChr08g0229431, HanXRQChr05g0142671, HanXRQChr04g0095541, HanXRQChr14g0428301, HanXRQChr15g0487371, HanXRQChr02g0048421, HanXRQChr14g0449211, HanXRQChr13g0407671, HanXRQChr05g0139231, HanXRQChr04g0095021, HanXRQChr03g0080301, HanXRQChr09g0254641, HanXRQChr13g0423171, HanXRQChr13g0396611, HanXRQChr09g0273581, HanXRQChr12g0377691, HanXRQChr01g0026181, HanXRQChr17g0556951, HanXRQChr05g0141761, HanXRQChr12g0359711, HanXRQChr05g0156681, HanXRQChr15g0481501, HanXRQChr05g0129041, HanXRQChr04g0105561,
HanXRQChr11g0323171, HanXRQChr14g0449241, HanXRQChr03g0069391, HanXRQChr14g0460731, HanXRQChr10g0285641, HanXRQChr09g0254681, HanXRQChr12g0380931, HanXRQChr17g0535781, HanXRQChr06g0175981, HanXRQChr15g0497451, HanXRQChr15g0481521, HanXRQChr07g0195541, HanXRQChr10g0286121, HanXRQChr17g0547961, HanXRQChr01g0020981, HanXRQChr15g0472671, HanXRQChr02g0031781, HanXRQChr05g0134041, HanXRQChr11g0350511, HanXRQChr03g0066901, HanXRQChr10g0284521, HanXRQChr01g0027761, HanXRQChr12g0370511, HanXRQChr05g0156661, HanXRQChr08g0230071,
HanXRQChr16g0504251, HanXRQChr09g0245521, HanXRQChr04g0114991, HanXRQChr03g0088561, HanXRQChr13g0398731, HanXRQChr16g0500781, HanXRQChr10g0314301, HanXRQChr04g0106451, HanXRQChr12g0357171, HanXRQChr05g0151661, HanXRQChr01g0014931, HanXRQChr14g0462711, HanXRQChr09g0256491, HanXRQChr05g0157971, HanXRQChr05g0156691, HanXRQChr14g0456731, HanXRQChr17g0556761, HanXRQChr09g0246561, HanXRQChr13g0407971, HanXRQChr17g0537291, HanXRQChr10g0308521, HanXRQChr07g0206351, HanXRQChr16g0501701, HanXRQChr03g0087081, HanXRQChr01g0017901,
HanXRQChr01g0018251, HanXRQChr15g0483031, HanXRQChr13g0411101, HanXRQChr09g0276381, HanXRQChr17g0536311, HanXRQChr03g0081341, HanXRQChr10g0303631, HanXRQChr04g0096631, HanXRQChr13g0402461, HanXRQChr04g0095211, HanXRQChr04g0117001, HanXRQChr08g0226891, HanXRQChr06g0181401, HanXRQChr07g0187181, HanXRQChr17g0557901, HanXRQChr14g0454391, HanXRQChr13g0401291, HanXRQChr01g0020601, HanXRQChr03g0076901, HanXRQChr05g0145491, HanXRQChr13g0389101, HanXRQChr15g0486321, HanXRQChr03g0078711, HanXRQChr09g0275121, HanXRQChr06g0184021,
HanXRQChr03g0086041, HanXRQChr12g0376361, HanXRQChr17g0547551, HanXRQChr09g0265281, HanXRQChr11g0335891, HanXRQChr10g0302201, HanXRQChr05g0159691, HanXRQChr07g0199271, HanXRQChr06g0172061, HanXRQChr11g0339561, HanXRQChr11g0342501, HanXRQChr08g0217851, HanXRQChr10g0285761, HanXRQChr05g0142281, HanXRQChr13g0392401, HanXRQChr15g0475981, HanXRQChr09g0275091, HanXRQChr13g0415961, HanXRQChr17g0544781, HanXRQChr06g0168601, HanXRQChr15g0463351, HanXRQChr13g0399901, HanXRQChr17g0557151, HanXRQChr09g0275741, HanXRQChr04g0117051,
HanXRQChr16g0529971, HanXRQChr07g0200501, HanXRQChr13g0413151, HanXRQChr12g0371201, HanXRQChr12g0365251, HanXRQChr14g0457711, HanXRQChr14g0449271, HanXRQChr16g0500091, HanXRQChr15g0496761, HanXRQChr15g0496641, HanXRQChr05g0142111, HanXRQChr01g0005531, HanXRQChr11g0338251, HanXRQChr03g0084971, HanXRQChr16g0528481, HanXRQChr09g0275751, HanXRQChr17g0557171, HanXRQChr14g0429181, HanXRQChr09g0254691, HanXRQChr08g0231151, HanXRQChr12g0368161, HanXRQChr04g0094461, HanXRQChr04g0094911, HanXRQChr13g0411201, HanXRQChr07g0194981,
HanXRQChr03g0061291, HanXRQChr14g0449181, HanXRQChr17g0568091, HanXRQChr14g0449171, HanXRQChr10g0317581, HanXRQChr11g0322261, HanXRQChr11g0332961, HanXRQChr04g0113891, HanXRQChr16g0513131, HanXRQChr12g0370351, HanXRQChr16g0505131, HanXRQChr14g0449291, HanXRQChr16g0509551, HanXRQChr10g0302161, HanXRQChr11g0347601, HanXRQChr10g0297891, HanXRQChr11g0326121, HanXRQChr16g0516001, HanXRQChr07g0190671, HanXRQChr08g0209121, HanXRQChr07g0195191, HanXRQChr12g0368611, HanXRQChr01g0019031, HanXRQChr15g0464451, HanXRQChr11g0339641,
HanXRQChr14g0429681, HanXRQChr02g0051381, HanXRQChr16g0514391, HanXRQChr13g0401211, HanXRQChr16g0505351, HanXRQChr05g0148731, HanXRQChr12g0378131, HanXRQChr09g0249671, HanXRQChr13g0401281, HanXRQChr10g0309001, HanXRQChr02g0032661, HanXRQChr08g0218921, HanXRQChr04g0108841, HanXRQChr04g0098641, HanXRQChr12g0382441, HanXRQChr15g0497031, HanXRQChr11g0333961, HanXRQChr12g0372261, HanXRQChr01g0023941, HanXRQChr13g0408881, HanXRQChr15g0487381, HanXRQChr04g0108871, HanXRQChr14g0449861, HanXRQChr09g0253191, HanXRQChr13g0405911,
HanXRQChr06g0176021, HanXRQChr09g0242721, HanXRQChr01g0000591, HanXRQChr15g0464431, HanXRQChr09g0247291, HanXRQChr15g0478341, HanXRQChr05g0156671, HanXRQChr03g0077181, HanXRQChr04g0106291, HanXRQChr16g0514731, HanXRQChr16g0500291, HanXRQChr15g0464421, HanXRQChr08g0208121, HanXRQChr08g0235991, HanXRQChr14g0445761, HanXRQChr06g0184741, HanXRQChr10g0300621, HanXRQChr08g0220221, HanXRQChr02g0034901, HanXRQChr17g0556261, HanXRQChr03g0065671, HanXRQChr10g0285621, HanXRQChr01g0015371, HanXRQChr14g0456471, HanXRQChr11g0339551,
HanXRQChr07g0199001, HanXRQChr13g0393291, HanXRQChr14g0462701, HanXRQChr09g0260331, HanXRQChr14g0449261, HanXRQChr10g0291131, HanXRQChr04g0117061, HanXRQChr03g0077191, HanXRQChr14g0449151, HanXRQChr15g0489081, HanXRQChr17g0544081, HanXRQChr06g0179291, HanXRQChr02g0050661, HanXRQChr10g0281861, HanXRQChr10g0302131, HanXRQChr14g0450841, HanXRQChr11g0333741, HanXRQChr11g0342811, HanXRQChr04g0113541, HanXRQChr02g0031541

Carrier-mediated (1283):
HanXRQChr00c0143g0572051, HanXRQChr00c0397g0574591, HanXRQChr01g0000181, HanXRQChr01g0000711, HanXRQChr01g0000751, HanXRQChr01g0000921, HanXRQChr01g0001101, HanXRQChr01g0001211, HanXRQChr01g0001661, HanXRQChr01g0002041, HanXRQChr01g0002071, HanXRQChr01g0002461, HanXRQChr01g0002471, HanXRQChr01g0002481, HanXRQChr01g0002501, HanXRQChr01g0002711, HanXRQChr01g0003201, HanXRQChr01g0003611, HanXRQChr01g0004501, HanXRQChr01g0004661, HanXRQChr01g0005131, HanXRQChr01g0005471, HanXRQChr01g0006231, HanXRQChr01g0006731, HanXRQChr01g0007001,
HanXRQChr01g0007021, HanXRQChr01g0008531, HanXRQChr01g0009941, HanXRQChr01g0010421, HanXRQChr01g0011111, HanXRQChr01g0011261, HanXRQChr01g0011371, HanXRQChr01g0011501, HanXRQChr01g0011661, HanXRQChr01g0012401, HanXRQChr01g0015261, HanXRQChr01g0015451, HanXRQChr01g0015611, HanXRQChr01g0015641, HanXRQChr01g0015741, HanXRQChr01g0015751, HanXRQChr01g0015771, HanXRQChr01g0015791, HanXRQChr01g0016051, HanXRQChr01g0016071, HanXRQChr01g0017451, HanXRQChr01g0017791, HanXRQChr01g0018781, HanXRQChr01g0018801, HanXRQChr01g0018811,
HanXRQChr01g0018851, HanXRQChr01g0018911, HanXRQChr01g0020691, HanXRQChr01g0020731, HanXRQChr01g0020761, HanXRQChr01g0021731, HanXRQChr01g0022491, HanXRQChr01g0023291, HanXRQChr01g0025041, HanXRQChr01g0026591, HanXRQChr01g0027191, HanXRQChr01g0027431, HanXRQChr01g0028131, HanXRQChr01g0029591, HanXRQChr01g0029621, HanXRQChr01g0029631, HanXRQChr01g0029641, HanXRQChr01g0029651, HanXRQChr01g0031061, HanXRQChr02g0032321, HanXRQChr02g0032411, HanXRQChr02g0032561, HanXRQChr02g0034171, HanXRQChr02g0034221, HanXRQChr02g0034381,
HanXRQChr02g0035201, HanXRQChr02g0036001, HanXRQChr02g0036181, HanXRQChr02g0036221, HanXRQChr02g0036601, HanXRQChr02g0036621, HanXRQChr02g0036641, HanXRQChr02g0036651, HanXRQChr02g0036671, HanXRQChr02g0036681, HanXRQChr02g0036721, HanXRQChr02g0036981, HanXRQChr02g0038811, HanXRQChr02g0038821, HanXRQChr02g0038851, HanXRQChr02g0039271, HanXRQChr02g0039961, HanXRQChr02g0040191, HanXRQChr02g0040351, HanXRQChr02g0040401, HanXRQChr02g0040411, HanXRQChr02g0040601, HanXRQChr02g0040751, HanXRQChr02g0040801, HanXRQChr02g0042371,
HanXRQChr02g0044581, HanXRQChr02g0044661, HanXRQChr02g0044671, HanXRQChr02g0045201, HanXRQChr02g0046481, HanXRQChr02g0046881, HanXRQChr02g0046891, HanXRQChr02g0047731, HanXRQChr02g0048851, HanXRQChr02g0049521, HanXRQChr02g0050021, HanXRQChr02g0051191, HanXRQChr02g0052431, HanXRQChr02g0052481, HanXRQChr02g0055411, HanXRQChr02g0055551, HanXRQChr02g0056281, HanXRQChr02g0056641, HanXRQChr02g0056841, HanXRQChr02g0056901, HanXRQChr02g0057291, HanXRQChr02g0057791, HanXRQChr02g0057871, HanXRQChr02g0058031, HanXRQChr02g0058141,
HanXRQChr02g0058681, HanXRQChr02g0058691, HanXRQChr02g0059191, HanXRQChr02g0059221, HanXRQChr02g0059811, HanXRQChr02g0059891, HanXRQChr03g0060741, HanXRQChr03g0061041, HanXRQChr03g0061481, HanXRQChr03g0062641, HanXRQChr03g0062651, HanXRQChr03g0062831, HanXRQChr03g0063521, HanXRQChr03g0064881, HanXRQChr03g0066381, HanXRQChr03g0066401, HanXRQChr03g0066921, HanXRQChr03g0067361, HanXRQChr03g0067521, HanXRQChr03g0067631, HanXRQChr03g0067651, HanXRQChr03g0067661, HanXRQChr03g0067671, HanXRQChr03g0068491, HanXRQChr03g0068901,
HanXRQChr03g0070001, HanXRQChr03g0072071, HanXRQChr03g0073001, HanXRQChr03g0074671, HanXRQChr03g0074681, HanXRQChr03g0075321, HanXRQChr03g0075341, HanXRQChr03g0075351, HanXRQChr03g0076941, HanXRQChr03g0077511, HanXRQChr03g0077711, HanXRQChr03g0078131, HanXRQChr03g0078441, HanXRQChr03g0079291, HanXRQChr03g0079871, HanXRQChr03g0079881, HanXRQChr03g0080201, HanXRQChr03g0080281, HanXRQChr03g0080901, HanXRQChr03g0081331, HanXRQChr03g0081901, HanXRQChr03g0082791, HanXRQChr03g0082801, HanXRQChr03g0082991, HanXRQChr03g0083011,
HanXRQChr03g0083691, HanXRQChr03g0083701, HanXRQChr03g0083971, HanXRQChr03g0084431, HanXRQChr03g0084501, HanXRQChr03g0085041, HanXRQChr03g0085161, HanXRQChr03g0085501, HanXRQChr03g0085781, HanXRQChr03g0085811, HanXRQChr03g0086051, HanXRQChr03g0087371, HanXRQChr03g0089511, HanXRQChr03g0090361, HanXRQChr03g0091381, HanXRQChr03g0091391, HanXRQChr03g0092791, HanXRQChr03g0093201, HanXRQChr03g0093471, HanXRQChr03g0093961, HanXRQChr04g0094181, HanXRQChr04g0094731, HanXRQChr04g0095911, HanXRQChr04g0096021, HanXRQChr04g0096091,
HanXRQChr04g0096191, HanXRQChr04g0096201, HanXRQChr04g0096661, HanXRQChr04g0096791, HanXRQChr04g0098311, HanXRQChr04g0100431, HanXRQChr04g0100581, HanXRQChr04g0100591, HanXRQChr04g0100741, HanXRQChr04g0101641, HanXRQChr04g0101651, HanXRQChr04g0102001, HanXRQChr04g0104231, HanXRQChr04g0105161, HanXRQChr04g0105641, HanXRQChr04g0106301, HanXRQChr04g0107151, HanXRQChr04g0107181, HanXRQChr04g0107601, HanXRQChr04g0107621, HanXRQChr04g0108971, HanXRQChr04g0109541, HanXRQChr04g0110111, HanXRQChr04g0110131, HanXRQChr04g0110191,
HanXRQChr04g0110761, HanXRQChr04g0110771, HanXRQChr04g0111751, HanXRQChr04g0112271, HanXRQChr04g0112281, HanXRQChr04g0112301, HanXRQChr04g0112311, HanXRQChr04g0112621, HanXRQChr04g0113281, HanXRQChr04g0113631, HanXRQChr04g0115211, HanXRQChr04g0115251, HanXRQChr04g0115271, HanXRQChr04g0115671, HanXRQChr04g0116121, HanXRQChr04g0116181, HanXRQChr04g0116711, HanXRQChr04g0116721, HanXRQChr04g0116731, HanXRQChr04g0116791, HanXRQChr04g0117161, HanXRQChr04g0117201, HanXRQChr04g0117721, HanXRQChr04g0119611, HanXRQChr04g0119691,
HanXRQChr04g0121011, HanXRQChr04g0121021, HanXRQChr04g0121631, HanXRQChr04g0121761, HanXRQChr04g0122441, HanXRQChr04g0122791, HanXRQChr04g0123051, HanXRQChr04g0123071, HanXRQChr04g0124511, HanXRQChr04g0124521, HanXRQChr04g0125071, HanXRQChr04g0125551, HanXRQChr04g0125991, HanXRQChr04g0126901, HanXRQChr04g0128091, HanXRQChr05g0129101, HanXRQChr05g0129561, HanXRQChr05g0129931, HanXRQChr05g0131211, HanXRQChr05g0131961, HanXRQChr05g0132571, HanXRQChr05g0132951, HanXRQChr05g0133101, HanXRQChr05g0134301, HanXRQChr05g0135331,
HanXRQChr05g0135471, HanXRQChr05g0135501, HanXRQChr05g0135511, HanXRQChr05g0135671, HanXRQChr05g0135761, HanXRQChr05g0137101, HanXRQChr05g0137111, HanXRQChr05g0138511, HanXRQChr05g0138541, HanXRQChr05g0138551, HanXRQChr05g0139001, HanXRQChr05g0139101, HanXRQChr05g0139631, HanXRQChr05g0139871, HanXRQChr05g0140171, HanXRQChr05g0140371, HanXRQChr05g0141171, HanXRQChr05g0142371, HanXRQChr05g0142551, HanXRQChr05g0143881, HanXRQChr05g0144081, HanXRQChr05g0144101, HanXRQChr05g0144441, HanXRQChr05g0144471, HanXRQChr05g0146181,
HanXRQChr05g0146631, HanXRQChr05g0146721, HanXRQChr05g0146901, HanXRQChr05g0147401, HanXRQChr05g0149031, HanXRQChr05g0149111, HanXRQChr05g0149121, HanXRQChr05g0149131, HanXRQChr05g0149441, HanXRQChr05g0149551, HanXRQChr05g0149571, HanXRQChr05g0149581, HanXRQChr05g0150341, HanXRQChr05g0150351, HanXRQChr05g0150541, HanXRQChr05g0151971, HanXRQChr05g0152071, HanXRQChr05g0152961, HanXRQChr05g0153611, HanXRQChr05g0155521, HanXRQChr05g0155571, HanXRQChr05g0155691, HanXRQChr05g0155751, HanXRQChr05g0156271, HanXRQChr05g0156451,
HanXRQChr05g0156801, HanXRQChr05g0156831, HanXRQChr05g0158601, HanXRQChr05g0158821, HanXRQChr05g0159151, HanXRQChr05g0160081, HanXRQChr05g0160281, HanXRQChr05g0160721, HanXRQChr05g0160891, HanXRQChr05g0161881, HanXRQChr05g0161941, HanXRQChr05g0162381, HanXRQChr05g0163211, HanXRQChr05g0163251, HanXRQChr05g0163531, HanXRQChr05g0163541, HanXRQChr05g0163621, HanXRQChr06g0164271, HanXRQChr06g0164601, HanXRQChr06g0164611, HanXRQChr06g0164891, HanXRQChr06g0165081, HanXRQChr06g0165101, HanXRQChr06g0166041, HanXRQChr06g0166051,
HanXRQChr06g0166291, HanXRQChr06g0166691, HanXRQChr06g0166811, HanXRQChr06g0166871, HanXRQChr06g0167261, HanXRQChr06g0167461, HanXRQChr06g0167761, HanXRQChr06g0168261, HanXRQChr06g0168521, HanXRQChr06g0168551, HanXRQChr06g0169181, HanXRQChr06g0169371, HanXRQChr06g0169381, HanXRQChr06g0169391, HanXRQChr06g0169881, HanXRQChr06g0169971, HanXRQChr06g0170121, HanXRQChr06g0170131, HanXRQChr06g0170431, HanXRQChr06g0171461, HanXRQChr06g0172021, HanXRQChr06g0172311, HanXRQChr06g0173491, HanXRQChr06g0174151, HanXRQChr06g0174161,
HanXRQChr06g0174611, HanXRQChr06g0175001, HanXRQChr06g0175101, HanXRQChr06g0176091, HanXRQChr06g0177351, HanXRQChr06g0177361, HanXRQChr06g0177371, HanXRQChr06g0178051, HanXRQChr06g0179301, HanXRQChr06g0179621, HanXRQChr06g0180291, HanXRQChr06g0180841, HanXRQChr06g0181291, HanXRQChr06g0181451, HanXRQChr06g0181501, HanXRQChr06g0181511, HanXRQChr06g0181771, HanXRQChr06g0182281, HanXRQChr06g0182311, HanXRQChr06g0182511, HanXRQChr07g0185631, HanXRQChr07g0186261, HanXRQChr07g0187501, HanXRQChr07g0187591, HanXRQChr07g0187611,
HanXRQChr07g0188121, HanXRQChr07g0188551, HanXRQChr07g0188781, HanXRQChr07g0189851, HanXRQChr07g0190381, HanXRQChr07g0191071, HanXRQChr07g0191411, HanXRQChr07g0191991, HanXRQChr07g0192101, HanXRQChr07g0192131, HanXRQChr07g0192151, HanXRQChr07g0192571, HanXRQChr07g0194541, HanXRQChr07g0195041, HanXRQChr07g0195481, HanXRQChr07g0196251, HanXRQChr07g0197771, HanXRQChr07g0197991, HanXRQChr07g0198041, HanXRQChr07g0198051, HanXRQChr07g0198441, HanXRQChr07g0198891, HanXRQChr07g0198931, HanXRQChr07g0199281, HanXRQChr07g0200411,
HanXRQChr07g0200621, HanXRQChr07g0200681, HanXRQChr07g0201751, HanXRQChr07g0201781, HanXRQChr07g0201921, HanXRQChr07g0202271, HanXRQChr07g0202421, HanXRQChr07g0202531, HanXRQChr07g0203591, HanXRQChr07g0203601, HanXRQChr07g0203611, HanXRQChr07g0204361, HanXRQChr07g0205921, HanXRQChr07g0206831, HanXRQChr07g0207161, HanXRQChr08g0208181, HanXRQChr08g0208621, HanXRQChr08g0208821, HanXRQChr08g0208901, HanXRQChr08g0208921, HanXRQChr08g0208941, HanXRQChr08g0209011, HanXRQChr08g0209721, HanXRQChr08g0209981, HanXRQChr08g0210481,
HanXRQChr08g0211441, HanXRQChr08g0211791, HanXRQChr08g0211801, HanXRQChr08g0212131, HanXRQChr08g0212151, HanXRQChr08g0212991, HanXRQChr08g0213001, HanXRQChr08g0213011, HanXRQChr08g0213021, HanXRQChr08g0213031, HanXRQChr08g0213051, HanXRQChr08g0213961, HanXRQChr08g0214151, HanXRQChr08g0214171, HanXRQChr08g0214301, HanXRQChr08g0214861, HanXRQChr08g0214961, HanXRQChr08g0216291, HanXRQChr08g0216301, HanXRQChr08g0216321, HanXRQChr08g0216331, HanXRQChr08g0216351, HanXRQChr08g0216661, HanXRQChr08g0216701, HanXRQChr08g0216991,
HanXRQChr08g0217171, HanXRQChr08g0217571, HanXRQChr08g0217771, HanXRQChr08g0218421, HanXRQChr08g0218601, HanXRQChr08g0218621, HanXRQChr08g0218631, HanXRQChr08g0220011, HanXRQChr08g0220331, HanXRQChr08g0220531, HanXRQChr08g0220541, HanXRQChr08g0220661, HanXRQChr08g0222191, HanXRQChr08g0222211, HanXRQChr08g0222591, HanXRQChr08g0225641, HanXRQChr08g0225831, HanXRQChr08g0226331, HanXRQChr08g0226361, HanXRQChr08g0226421, HanXRQChr08g0226511, HanXRQChr08g0227131, HanXRQChr08g0227141, HanXRQChr08g0230691, HanXRQChr08g0231881,
HanXRQChr08g0232711, HanXRQChr08g0232731, HanXRQChr08g0232871, HanXRQChr08g0232921, HanXRQChr08g0234061, HanXRQChr08g0234241, HanXRQChr08g0234301, HanXRQChr08g0234321, HanXRQChr08g0235241, HanXRQChr08g0235251, HanXRQChr08g0235751, HanXRQChr08g0235951, HanXRQChr08g0236411, HanXRQChr08g0236531, HanXRQChr08g0237091, HanXRQChr08g0237231, HanXRQChr08g0237281, HanXRQChr09g0238141, HanXRQChr09g0238581, HanXRQChr09g0238611, HanXRQChr09g0239721, HanXRQChr09g0241301, HanXRQChr09g0242141, HanXRQChr09g0242271, HanXRQChr09g0242311,
HanXRQChr09g0243271, HanXRQChr09g0243911, HanXRQChr09g0245131, HanXRQChr09g0245291, HanXRQChr09g0245821, HanXRQChr09g0246231, HanXRQChr09g0246341, HanXRQChr09g0246991, HanXRQChr09g0247651, HanXRQChr09g0247671, HanXRQChr09g0248081, HanXRQChr09g0248161, HanXRQChr09g0249141, HanXRQChr09g0249571, HanXRQChr09g0250111, HanXRQChr09g0251631, HanXRQChr09g0251641, HanXRQChr09g0251671, HanXRQChr09g0251961, HanXRQChr09g0252091, HanXRQChr09g0253711, HanXRQChr09g0253721, HanXRQChr09g0253791, HanXRQChr09g0253871, HanXRQChr09g0253891,
HanXRQChr09g0254291, HanXRQChr09g0254401, HanXRQChr09g0256191, HanXRQChr09g0256291, HanXRQChr09g0256431, HanXRQChr09g0257471, HanXRQChr09g0258181, HanXRQChr09g0258201, HanXRQChr09g0258211, HanXRQChr09g0258231, HanXRQChr09g0258401, HanXRQChr09g0258581, HanXRQChr09g0258701, HanXRQChr09g0258771, HanXRQChr09g0258821, HanXRQChr09g0258961, HanXRQChr09g0259261, HanXRQChr09g0259471, HanXRQChr09g0260111, HanXRQChr09g0260171, HanXRQChr09g0260241, HanXRQChr09g0260641, HanXRQChr09g0260941, HanXRQChr09g0260951, HanXRQChr09g0261681,
HanXRQChr09g0261941, HanXRQChr09g0262391, HanXRQChr09g0262481, HanXRQChr09g0262561, HanXRQChr09g0262581, HanXRQChr09g0263861, HanXRQChr09g0264231, HanXRQChr09g0264491, HanXRQChr09g0264611, HanXRQChr09g0264631, HanXRQChr09g0264641, HanXRQChr09g0264711, HanXRQChr09g0264901, HanXRQChr09g0264911, HanXRQChr09g0265251, HanXRQChr09g0265261, HanXRQChr09g0265271, HanXRQChr09g0266251, HanXRQChr09g0266901, HanXRQChr09g0268151, HanXRQChr09g0268321, HanXRQChr09g0269451, HanXRQChr09g0270301, HanXRQChr09g0270671, HanXRQChr09g0270681,
HanXRQChr09g0271131, HanXRQChr09g0271161, HanXRQChr09g0271171, HanXRQChr09g0271181, HanXRQChr09g0271191, HanXRQChr09g0271201, HanXRQChr09g0271331, HanXRQChr09g0271381, HanXRQChr09g0272131, HanXRQChr09g0272281, HanXRQChr09g0272991, HanXRQChr09g0273001, HanXRQChr09g0273291, HanXRQChr09g0273571, HanXRQChr09g0273731, HanXRQChr09g0273741, HanXRQChr09g0273971, HanXRQChr09g0274191, HanXRQChr09g0274601, HanXRQChr09g0274711, HanXRQChr09g0274721, HanXRQChr09g0274871, HanXRQChr09g0274881, HanXRQChr09g0275191, HanXRQChr09g0275301,
HanXRQChr09g0275441, HanXRQChr09g0276141, HanXRQChr09g0276671, HanXRQChr10g0277591, HanXRQChr10g0277621, HanXRQChr10g0277801, HanXRQChr10g0277981, HanXRQChr10g0278631, HanXRQChr10g0278651, HanXRQChr10g0278971, HanXRQChr10g0279231, HanXRQChr10g0279501, HanXRQChr10g0280721, HanXRQChr10g0280731, HanXRQChr10g0280991, HanXRQChr10g0281001, HanXRQChr10g0281811, HanXRQChr10g0282671, HanXRQChr10g0282991, HanXRQChr10g0283221, HanXRQChr10g0283271, HanXRQChr10g0283831, HanXRQChr10g0283961, HanXRQChr10g0285191, HanXRQChr10g0285571,
HanXRQChr10g0285871, HanXRQChr10g0286211, HanXRQChr10g0286981, HanXRQChr10g0287351, HanXRQChr10g0287361, HanXRQChr10g0287371, HanXRQChr10g0287381, HanXRQChr10g0287391, HanXRQChr10g0287451, HanXRQChr10g0287481, HanXRQChr10g0287491, HanXRQChr10g0287721, HanXRQChr10g0287841, HanXRQChr10g0289081, HanXRQChr10g0289131, HanXRQChr10g0289381, HanXRQChr10g0290781, HanXRQChr10g0290881, HanXRQChr10g0291091, HanXRQChr10g0291111, HanXRQChr10g0291561, HanXRQChr10g0292171, HanXRQChr10g0292341, HanXRQChr10g0292581, HanXRQChr10g0292661

MapMan bin: Solute transport
Identifier: 24
Child terms with annotated genes: Solute transport > primary active transport (320); Solute transport > carrier-mediated transport (1283); Solute transport > channels (345); Solute transport > porins (25)
